A KEGG organism pathway
Organism: Hymenobacter monticola (Prokaryotes > Bacteria > Bacteroidota > Hymenobacter)
Derived from the reference map by orthology, which does not show that the pathway is active here.

[Reactions]
* L-Tyrosine => L-Tyrosyl-tRNA(Tyr). ATP + L-Tyrosine + tRNA(Tyr) <=> AMP + Diphosphate + L-Tyrosyl-tRNA(Tyr) (R02918, EC 6.1.1.1). Catalysed by tyrosyl-tRNA synthetase: tyrS (MTP16_17615).
* L-Alanine => L-Alanyl-tRNA. ATP + L-Alanine + tRNA(Ala) <=> AMP + Diphosphate + L-Alanyl-tRNA (R03038, EC 6.1.1.7). Catalysed by alanyl-tRNA synthetase: alaS (MTP16_18050).
* L-Arginine => L-Arginyl-tRNA(Arg). ATP + L-Arginine + tRNA(Arg) <=> AMP + Diphosphate + L-Arginyl-tRNA(Arg) (R03646, EC 6.1.1.19). Catalysed by arginyl-tRNA synthetase: argS (MTP16_21825).
* L-Asparagine => L-Asparaginyl-tRNA(Asn). ATP + L-Asparagine + tRNA(Asn) <=> AMP + Diphosphate + L-Asparaginyl-tRNA(Asn) (R03648, EC 6.1.1.22). Catalysed by asparaginyl-tRNA synthetase: asnS (MTP16_03160).
* L-Asparaginyl-tRNA(Asn) => L-Aspartyl-tRNA(Asn). L-Asparaginyl-tRNA(Asn) + L-Glutamate + Orthophosphate + ADP <=> L-Aspartyl-tRNA(Asn) + L-Glutamine + ATP + H2O (R04212, EC 6.3.5.6). Catalysed by aspartyl-tRNA(Asn)/glutamyl-tRNA(Gln) amidotransferase subunit A: gatA (MTP16_05280); aspartyl-tRNA(Asn)/glutamyl-tRNA(Gln) amidotransferase subunit B: gatB (MTP16_18025); aspartyl-tRNA(Asn)/glutamyl-tRNA(Gln) amidotransferase subunit C: gatC (MTP16_23215).
* L-Cysteine => L-Cysteinyl-tRNA(Cys). ATP + L-Cysteine + tRNA(Cys) <=> AMP + Diphosphate + L-Cysteinyl-tRNA(Cys) (R03650, EC 6.1.1.16). Catalysed by cysteinyl-tRNA synthetase: cysS (MTP16_05150).
* Glutaminyl-tRNA => L-Glutamyl-tRNA(Gln). Glutaminyl-tRNA + L-Glutamate + Orthophosphate + ADP <=> L-Glutamyl-tRNA(Gln) + L-Glutamine + ATP + H2O (R03905, EC 6.3.5.7). Catalysed by aspartyl-tRNA(Asn)/glutamyl-tRNA(Gln) amidotransferase subunit A: gatA; aspartyl-tRNA(Asn)/glutamyl-tRNA(Gln) amidotransferase subunit B: gatB; aspartyl-tRNA(Asn)/glutamyl-tRNA(Gln) amidotransferase subunit C: gatC.
* Glycine => Glycyl-tRNA(Gly). ATP + Glycine + tRNA(Gly) <=> AMP + Diphosphate + Glycyl-tRNA(Gly) (R03654, EC 6.1.1.14). Catalysed by glycyl-tRNA synthetase: MTP16_06120.
* L-Histidine => L-Histidyl-tRNA(His). ATP + L-Histidine + tRNA(His) <=> AMP + Diphosphate + L-Histidyl-tRNA(His) (R03655, EC 6.1.1.21). Catalysed by histidyl-tRNA synthetase: hisS (MTP16_20030).
* L-Isoleucine => L-Isoleucyl-tRNA(Ile). ATP + L-Isoleucine + tRNA(Ile) <=> AMP + Diphosphate + L-Isoleucyl-tRNA(Ile) (R03656, EC 6.1.1.5). Catalysed by isoleucyl-tRNA synthetase: ileS (MTP16_06135).
* L-Leucine => L-Leucyl-tRNA. ATP + L-Leucine + tRNA(Leu) <=> AMP + Diphosphate + L-Leucyl-tRNA (R03657, EC 6.1.1.4). Catalysed by leucyl-tRNA synthetase: leuS (MTP16_18950).
* L-Lysine => L-Lysyl-tRNA. ATP + L-Lysine + tRNA(Lys) <=> AMP + Diphosphate + L-Lysyl-tRNA (R03658, EC 6.1.1.6). Catalysed by lysyl-tRNA synthetase, class II: lysS (MTP16_12415).
* L-Methionine => L-Methionyl-tRNA. ATP + L-Methionine + tRNA(Met) <=> AMP + Diphosphate + L-Methionyl-tRNA (R03659, EC 6.1.1.10). Catalysed by methionyl-tRNA synthetase: metG (MTP16_11300).
* L-Methionyl-tRNA + 10-Formyltetrahydrofolate <=> Tetrahydrofolate + N-Formylmethionyl-tRNA (R03940, EC 2.1.2.9). Catalysed by methionyl-tRNA formyltransferase: MTP16_13460, fmt (MTP16_15205).
* L-Phenylalanine => L-Phenylalanyl-tRNA(Phe). ATP + L-Phenylalanine + tRNA(Phe) <=> AMP + Diphosphate + L-Phenylalanyl-tRNA(Phe) (R03660, EC 6.1.1.20). Catalysed by phenylalanyl-tRNA synthetase alpha chain: pheS (MTP16_04250); phenylalanyl-tRNA synthetase beta chain: pheT (MTP16_10280).
* L-Proline => L-Prolyl-tRNA(Pro). ATP + L-Proline + tRNA(Pro) <=> AMP + Diphosphate + L-Prolyl-tRNA(Pro) (R03661, EC 6.1.1.15). Catalysed by prolyl-tRNA synthetase: proS (MTP16_03210).
* L-Serine => L-Seryl-tRNA(Ser). ATP + L-Serine + tRNA(Ser) <=> AMP + Diphosphate + L-Seryl-tRNA(Ser) (R03662, EC 6.1.1.11). Catalysed by seryl-tRNA synthetase: serS (MTP16_00535).
* L-Threonine => L-Threonyl-tRNA(Thr). ATP + L-Threonine + tRNA(Thr) <=> AMP + Diphosphate + L-Threonyl-tRNA(Thr) (R03663, EC 6.1.1.3). Catalysed by threonyl-tRNA synthetase: thrS (MTP16_17470).
* L-Tryptophan => L-Tryptophanyl-tRNA(Trp). ATP + L-Tryptophan + tRNA(Trp) <=> AMP + Diphosphate + L-Tryptophanyl-tRNA(Trp) (R03664, EC 6.1.1.2). Catalysed by tryptophanyl-tRNA synthetase: trpS (MTP16_21765).
* L-Valine => L-Valyl-tRNA(Val). ATP + L-Valine + tRNA(Val) <=> AMP + Diphosphate + L-Valyl-tRNA(Val) (R03665, EC 6.1.1.9). Catalysed by valyl-tRNA synthetase: MTP16_18895.
* L-Aspartate => L-Aspartyl-tRNA(Asp). tRNA(Asp) + L-Aspartate + ATP <=> L-Aspartyl-tRNA(Asp) + Diphosphate + AMP (R05577, EC 6.1.1.12). Catalysed by aspartyl-tRNA synthetase: aspS (MTP16_09610).
* L-Glutamate => L-Glutamyl-tRNA(Glu). tRNA(Glu) + L-Glutamate + ATP <=> L-Glutamyl-tRNA(Glu) + Diphosphate + AMP (R05578, EC 6.1.1.17). Catalysed by glutamyl-tRNA synthetase: gltX (MTP16_06490).
* L-Serine => L-Seryl-tRNA(Sec). ATP + L-Serine + tRNA(Sec) <=> AMP + Diphosphate + L-Seryl-tRNA(Sec) (R08218, EC 6.1.1.11). Catalysed by seryl-tRNA synthetase: serS.

[Other genes on the map]
* MTP16_11845: tRNA-Ala [K14218]
* MTP16_22020: tRNA-Ala [K14218]
* MTP16_00870: tRNA-Arg [K14219]
* MTP16_08395: tRNA-Arg [K14219]
* MTP16_14395: tRNA-Arg [K14219]
* MTP16_19975: tRNA-Arg [K14219]
* MTP16_02680: tRNA-Asn [K14220]
* MTP16_19285: tRNA-Asp [K14221]
* MTP16_22750: tRNA-Cys [K14222]
* MTP16_11330: tRNA-Gln [K14223]
* MTP16_13880: tRNA-Glu [K14224]
* MTP16_02375: tRNA-Gly [K14225]
* MTP16_04875: tRNA-Gly [K14225]
* MTP16_08685: tRNA-Gly [K14225]
* MTP16_09420: tRNA-His [K14226]
* MTP16_04795: tRNA-Ile [K14227]
* MTP16_09490: tRNA-Ile [K14227]
* MTP16_22025: tRNA-Ile [K14227]
* MTP16_08695: tRNA-Leu [K14228]
* MTP16_13235: tRNA-Leu [K14228]
* MTP16_15395: tRNA-Leu [K14228]
* MTP16_18210: tRNA-Leu [K14228]
* MTP16_22060: tRNA-Leu [K14228]
* MTP16_12760: tRNA-Lys [K14229]
* MTP16_07985: tRNA-Met [K14230]
* MTP16_14510: tRNA-Ile [K14230]
* MTP16_17495: tRNA-Met [K14230]
* MTP16_06750: tRNA-Phe [K14231]
* MTP16_06645: tRNA-Pro [K14232]
* MTP16_06650: tRNA-Pro [K14232]
* MTP16_19980: tRNA-Pro [K14232]
* MTP16_12545: tRNA-Ser [K14233]
* MTP16_12550: tRNA-Ser [K14233]
* MTP16_16530: tRNA-Ser [K14233]
* MTP16_19985: tRNA-Ser [K14233]
* MTP16_02370: tRNA-Thr [K14234]
* MTP16_06875: tRNA-Thr [K14234]
* MTP16_17770: tRNA-Thr [K14234]
* MTP16_02360: tRNA-Trp [K14235]
* MTP16_02380: tRNA-Tyr [K14236]
* MTP16_01285: tRNA-Val [K14237]
* MTP16_03060: tRNA-Val [K14237]
* MTP16_03065: tRNA-Val [K14237]

The pathway described above: Aminoacyl-tRNA biosynthesis - Hymenobacter monticola
KEGG pathway hmt00970
Class: Genetic Information Processing > Translation
